L-rhamnose degradation in Thermophagus xiamenensis

Class: Carbohydrate degradation. Proteins placed by automatic annotation (unreviewed entries).

Sub-pathway: glycerone phosphate from L-rhamnose
Step 1 of 3: L-rhamnose isomerase (EC 5.3.1.14). Genes: rhaA (SAMN05444380_11311, A0A1I2BEK7)
  L-rhamnopyranose = L-rhamnulose [RHEA:23160]
